MET activates PTK2 signaling

Organism: Canis familiaris
Source: Reactome R-CFA-8874081

Inferred computationally, by protein orthology, from the curated human pathway; names of forms and residue numbers follow that pathway's proteins.

Part of: MET promotes cell motility

PMID: 10521801, 16782899, 17574028, 20802513, 24480479, 11478803

Steps in order:

(1) PTK2 binds activated MET
PTK2 [cytosol] + HGF:p-Y1234,Y1235,Y1349,Y1356-MET dimer [plasma membrane] => HGF:p-4Y-MET dimer:PTK2 [plasma membrane]
Activated by: Integrin alpha2beta1,alpha3:beta1:(collagen,laminin,fibronectin) [plasma membrane]
Where:
  HGF:p-Y1234,Y1235,Y1349,Y1356-MET dimer = complex of 2 HGF dimer:p-Y1234,Y1235,Y1349,Y1356-MET
  HGF dimer:p-Y1234,Y1235,Y1349,Y1356-MET = complex of HGF dimer, p-Y1234,Y1235,Y1349,Y1356-MET
  HGF dimer = complex of HGF(495-728), HGF(32-494)
  p-Y1234,Y1235,Y1349,Y1356-MET: with O4'-phospho-L-tyrosine at 1234, O4'-phospho-L-tyrosine at 1235, O4'-phospho-L-tyrosine at 1349, O4'-phospho-L-tyrosine at 1356
  HGF:p-4Y-MET dimer:PTK2 = complex of PTK2, HGF:p-Y1234,Y1235,Y1349,Y1356-MET dimer
  Integrin alpha2beta1,alpha3:beta1:(collagen,laminin,fibronectin) = complex of Integrin alpha2beta1,alpha3beta1, Collagen, laminin, fibronectin
  Integrin alpha2beta1,alpha3beta1 = any of ITGA2:ITGB1, Integrin alpha3beta1
  ITGA2:ITGB1 = complex of ITGA2, ITGB1
  Integrin alpha3beta1 = complex of ITGB1, ITGA3(33-1051)
  Collagen, laminin, fibronectin = any of Collagen fibres, Fibronectin matrix
  Collagen fibres = any of Collagen type II fibre, Collagen type III fibre, Collagen type V fibre, Collagen type XI fibre, Collagen type XXIV fibre, Collagen type XXVII fibre
PMID: 10521801, 16782899, 11478803
Follows, from another pathway: MET dimers autophosphorylate (in MET Receptor Activation)
Leads to: step 2

(2) PTK2 autophosphorylates
HGF:p-4Y-MET dimer:PTK2 [plasma membrane] + ATP [cytosol] => HGF:p-4Y-MET dimer:p-Y397-PTK2 [plasma membrane] + ADP [cytosol]
Catalyst: HGF:p-4Y-MET dimer:PTK2 [plasma membrane], protein tyrosine kinase activity (active unit: PTK2) (EC 2.7.10.2)
Where:
  HGF:p-4Y-MET dimer:p-Y397-PTK2 = complex of phospho-PTK2 {O4'-phospho-L-tyrosine at 397}, HGF:p-Y1234,Y1235,Y1349,Y1356-MET dimer
PMID: 16782899, 24480479
Leads to: step 3

(3) p-Y397-PTK2 binds SRC
HGF:p-4Y-MET dimer:p-Y397-PTK2 + phospho-SRC {N-myristoylglycine at 2, O4'-phospho-L-tyrosine at 419} => HGF:p-4Y-MET dimer:p-Y397-PTK2:MyrG-p-Y419-SRC
Location: plasma membrane
Where:
  HGF:p-4Y-MET dimer:p-Y397-PTK2:MyrG-p-Y419-SRC = complex of HGF:p-4Y-MET dimer:p-Y397-PTK2, phospho-SRC {N-myristoylglycine at 2, O4'-phospho-L-tyrosine at 419}
PMID: 9417118, 7509446, 8054685
Leads to: step 4

(4) MET phosphorylates PTK2
ATP [cytosol] + HGF:p-4Y-MET dimer:p-Y397-PTK2:MyrG-p-Y419-SRC [plasma membrane] => HGF:p-4Y-MET dimer:p-Y194,Y397-PTK2:MyrG-p-Y419-SRC [plasma membrane] + ADP [cytosol]
Catalyst: HGF:p-4Y-MET dimer:p-Y397-PTK2:MyrG-p-Y419-SRC [plasma membrane], protein tyrosine kinase activity (active unit: HGF:p-Y1234,Y1235,Y1349,Y1356-MET dimer) (EC 2.7.10.2)
Where:
  HGF:p-4Y-MET dimer:p-Y194,Y397-PTK2:MyrG-p-Y419-SRC = complex of HGF:p-4Y-MET dimer:p-Y194,Y397-PTK2, phospho-SRC {N-myristoylglycine at 2, O4'-phospho-L-tyrosine at 419}
  HGF:p-4Y-MET dimer:p-Y194,Y397-PTK2 = complex of HGF:p-Y1234,Y1235,Y1349,Y1356-MET dimer, phospho-PTK2 {O4'-phospho-L-tyrosine at 397, O4'-phospho-L-tyrosine at 194}
PMID: 20802513
Leads to: step 5

(5) SRC phosphorylates PTK2
HGF:p-4Y-MET dimer:p-Y194,Y397-PTK2:MyrG-p-Y419-SRC [plasma membrane] + 2 ATP [cytosol] => HGF:p-4Y-MET dimer:p-Y194,Y397,Y576,Y577-PTK2:MyrG-p-Y419-SRC [plasma membrane] + 2 ADP [cytosol]
Catalyst: HGF:p-4Y-MET dimer:p-Y194,Y397-PTK2:MyrG-p-Y419-SRC [plasma membrane], protein tyrosine kinase activity (active unit: phospho-SRC {N-myristoylglycine at 2, O4'-phospho-L-tyrosine at 419}) (EC 2.7.10.2)
Where:
  HGF:p-4Y-MET dimer:p-Y194,Y397,Y576,Y577-PTK2:MyrG-p-Y419-SRC = complex of HGF:p-4Y-MET dimer:p-Y194,Y397,Y576,Y577-PTK2, phospho-SRC {N-myristoylglycine at 2, O4'-phospho-L-tyrosine at 419}
  HGF:p-4Y-MET dimer:p-Y194,Y397,Y576,Y577-PTK2 = complex of HGF:p-Y1234,Y1235,Y1349,Y1356-MET dimer, phospho-PTK2 {O4'-phospho-L-tyrosine at 397, O4'-phospho-L-tyrosine at 194, O4'-phospho-L-tyrosine at 577, O4'-phospho-L-tyrosine at 576}
PMID: 17574028, 20802513, 7529876

Members (7): HGF, ITGA2, ITGA3, ITGB1, MET, PTK2, SRC